# Reg1
Organism: Rattus norvegicus (translated from human by orthology)
Identifier: P10758
Protein name: Lithostathine

Regulation collected from pathway and interaction resources:
- Klf5 induces transcription of Reg1 [ExTRI, NTNU.Curated; PMID 24440658]
- Transcription factors without a cited paper, each induces transcription of Reg1: Sp3 [TFactS]
- Binding partners, no direction known: Reg3b [HPRD, SPIKE; PMID 10662590, 16189514]; Reg3g [HPRD, SPIKE; PMID 10662590, 16189514]